Organism: Malus domestica
Source: PlantRegMap (part 2 of 2)
Method: promoter scan with the factor's binding motif, no further support

Genes with the motif in their promoter, continued:
MDP0000121520 MDP0000220074 MDP0000137440 MDP0000179083 MDP0000127024 MDP0000279154 MDP0000356203 MDP0000259231 MDP0000286665 MDP0000139684 MDP0000181941 MDP0000185766 MDP0000398757 MDP0000222318 MDP0000505066 MDP0000129796 MDP0000292276 MDP0000340624 MDP0000120479 MDP0000239152 MDP0000252256 MDP0000436064 MDP0000227056 MDP0000206820 MDP0000750612
MDP0000146449 MDP0000095013 MDP0000678361 MDP0000221796 MDP0000331722 MDP0000275533 MDP0000728095 MDP0000878409 MDP0000246902 MDP0000373103 MDP0000551496 MDP0000197775 MDP0000288897 MDP0000132058 MDP0000320286 MDP0000198665 MDP0000216667 MDP0000274608 MDP0000668138 MDP0000210525 MDP0000268525 MDP0000131144 MDP0000207588 MDP0000225483 MDP0000851580
MDP0000319909 MDP0000549292 MDP0000127781 MDP0000311964 MDP0000306261 MDP0000160181 MDP0000230986 MDP0000183652 MDP0000649759 MDP0000211972 MDP0000231318 MDP0000142242 MDP0000685116 MDP0000290935 MDP0000244931 MDP0000322647 MDP0000739149 MDP0000232281 MDP0000185953 MDP0000736035 MDP0000276272 MDP0000225062 MDP0000659511 MDP0000650487 MDP0000211603
MDP0000033458 MDP0000282364 MDP0000306773 MDP0000617629 MDP0000257015 MDP0000281935 MDP0000253306 MDP0000322658 MDP0000218737 MDP0000185489 MDP0000258101 MDP0000229027 MDP0000278575 MDP0000276760 MDP0000137418 MDP0000276411 MDP0000581817 MDP0000263713 MDP0000261722 MDP0000747225 MDP0000513437 MDP0000585340 MDP0000304469 MDP0000499658 MDP0000628052
MDP0000322511 MDP0000135303 MDP0000190810 MDP0000305732 MDP0000527667 MDP0000223153 MDP0000263180 MDP0000653526 MDP0000396030 MDP0000299311 MDP0000183112 MDP0000262854 MDP0000145663 MDP0000201016 MDP0000455019 MDP0000807055 MDP0000151379 MDP0000133120 MDP0000534564 MDP0000595295 MDP0000915041 MDP0000278716 MDP0000165273 MDP0000130534 MDP0000259991
MDP0000093883 MDP0000150136 MDP0000292496 MDP0000181718 MDP0000260671 MDP0000291399 MDP0000295261 MDP0000292272 MDP0000255900 MDP0000275713 MDP0000441758 MDP0000435007 MDP0000166937 MDP0000364721 MDP0000161595 MDP0000291264 MDP0000515865 MDP0000128351 MDP0000196287 MDP0000191949 MDP0000162465 MDP0000314950 MDP0000838206 MDP0000335952 MDP0000433881
MDP0000276721 MDP0000824664 MDP0000322619 MDP0000322058 MDP0000244851 MDP0000606998 MDP0000322173 MDP0000319854 MDP0000714571 MDP0000257019 MDP0000277093 MDP0000294359 MDP0000242825 MDP0000192014 MDP0000206932 MDP0000164790 MDP0000180993 MDP0000214235 MDP0000658649 MDP0000234822 MDP0000276327 MDP0000532338 MDP0000269776 MDP0000174368 MDP0000125601
MDP0000447570 MDP0000302439 MDP0000243535 MDP0000381552 MDP0000909888 MDP0000281355 MDP0000160601 MDP0000149241 MDP0000284750 MDP0000616396 MDP0000192796 MDP0000232586 MDP0000453000 MDP0000184877 MDP0000478139 MDP0000222443 MDP0000785513 MDP0000300934 MDP0000607972 MDP0000124089 MDP0000829242 MDP0000712450 MDP0000177717 MDP0000199764 MDP0000195225
MDP0000275857 MDP0000277042 MDP0000199524 MDP0000546454 MDP0000305676 MDP0000830882 MDP0000138367 MDP0000248098 MDP0000135059 MDP0000243393 MDP0000261842 MDP0000159869 MDP0000648250 MDP0000249597 MDP0000744833 MDP0000226112 MDP0000207423 MDP0000186002 MDP0000677023 MDP0000206858 MDP0000263165 MDP0000153547 MDP0000486046 MDP0000798198 MDP0000257271
MDP0000777702 MDP0000213002 MDP0000285880 MDP0000547261 MDP0000267682 MDP0000479549 MDP0000181802 MDP0000293002 MDP0000283684 MDP0000311381 MDP0000775970 MDP0000660290 MDP0000215279 MDP0000242979 MDP0000488113 MDP0000157033 MDP0000233921 MDP0000422544 MDP0000324175 MDP0000764121 MDP0000292716 MDP0000348003 MDP0000344348 MDP0000827949 MDP0000831501
MDP0000144274 MDP0000160053 MDP0000317400 MDP0000345134 MDP0000294124 MDP0000202473 MDP0000125731 MDP0000289026 MDP0000657423 MDP0000126770 MDP0000178814 MDP0000717000 MDP0000250093 MDP0000581116 MDP0000265371 MDP0000166922 MDP0000159103 MDP0000767216 MDP0000097845 MDP0000231430 MDP0000244993 MDP0000265810 MDP0000647267 MDP0000248806 MDP0000708034
MDP0000138466 MDP0000341009 MDP0000322466 MDP0000300940 MDP0000384846 MDP0000679280 MDP0000192603 MDP0000828610 MDP0000182695 MDP0000231153 MDP0000577872 MDP0000286791 MDP0000210137 MDP0000249171 MDP0000173425 MDP0000123462 MDP0000241255 MDP0000398623 MDP0000263835 MDP0000186323 MDP0000277095 MDP0000619099 MDP0000330858 MDP0000331764 MDP0000296061
MDP0000288128 MDP0000191663 MDP0000804510 MDP0000408297 MDP0000566327 MDP0000261331 MDP0000240690 MDP0000354635 MDP0000711750 MDP0000129804 MDP0000262811 MDP0000261159 MDP0000643281 MDP0000335132 MDP0000206144 MDP0000827008 MDP0000175169 MDP0000177991 MDP0000861937 MDP0000668135 MDP0000218404 MDP0000257668 MDP0000281445 MDP0000176034 MDP0000508614
MDP0000230799 MDP0000620459 MDP0000760132 MDP0000249045 MDP0000127501 MDP0000266773 MDP0000519214 MDP0000128281 MDP0000215866 MDP0000300101 MDP0000690931 MDP0000884150 MDP0000200820 MDP0000358034 MDP0000214969 MDP0000228542 MDP0000249424 MDP0000224830 MDP0000233893 MDP0000942905 MDP0000122716 MDP0000436029 MDP0000187830 MDP0000134259 MDP0000197361
MDP0000128456 MDP0000225393 MDP0000253547 MDP0000520489 MDP0000157995 MDP0000567118 MDP0000686137 MDP0000341930 MDP0000168165 MDP0000208242 MDP0000150245 MDP0000138792 MDP0000781028 MDP0000288670 MDP0000320551 MDP0000281672 MDP0000504145 MDP0000298711 MDP0000599845 MDP0000930760 MDP0000281802 MDP0000755364 MDP0000293456 MDP0000188011 MDP0000123251
MDP0000230991 MDP0000138914 MDP0000257698 MDP0000314776 MDP0000177127 MDP0000144846 MDP0000221920 MDP0000151748 MDP0000180637 MDP0000161160 MDP0000369361 MDP0000945608 MDP0000223341 MDP0000549056 MDP0000290071 MDP0000168054 MDP0000200455 MDP0000225796 MDP0000320993 MDP0000226756 MDP0000229362 MDP0000143222 MDP0000594906 MDP0000221672 MDP0000303666
MDP0000206889 MDP0000138059 MDP0000167338 MDP0000233808 MDP0000212312 MDP0000303662 MDP0000163713 MDP0000625989 MDP0000158667 MDP0000413387 MDP0000636876 MDP0000251983 MDP0000799619 MDP0000196515 MDP0000245467 MDP0000682953 MDP0000300149 MDP0000377232 MDP0000231285 MDP0000321945 MDP0000203894 MDP0000219091 MDP0000225163 MDP0000389902 MDP0000221420
MDP0000479186 MDP0000257382 MDP0000203241 MDP0000319960 MDP0000141678 MDP0000214365 MDP0000176853 MDP0000690358 MDP0000158011 MDP0000215674 MDP0000255267 MDP0000182885 MDP0000163157 MDP0000161139 MDP0000239170 MDP0000361347 MDP0000293122 MDP0000514035 MDP0000613300 MDP0000346532 MDP0000933141 MDP0000399495 MDP0000934607 MDP0000216107 MDP0000213574
MDP0000142970 MDP0000127646 MDP0000036086 MDP0000309412 MDP0000620245 MDP0000305210 MDP0000948530 MDP0000153378 MDP0000321493 MDP0000145198 MDP0000273574 MDP0000049514 MDP0000286821 MDP0000276802 MDP0000211904 MDP0000235270 MDP0000166262 MDP0000211614 MDP0000531454 MDP0000335393 MDP0000232309 MDP0000206674 MDP0000278185 MDP0000820525 MDP0000376407
MDP0000462686 MDP0000539579 MDP0000265007 MDP0000192041 MDP0000822936 MDP0000846070 MDP0000267064 MDP0000827400 MDP0000501474 MDP0000530609 MDP0000617021 MDP0000461300 MDP0000516587 MDP0000300658 MDP0000168238 MDP0000594960 MDP0000299134 MDP0000319942 MDP0000456271 MDP0000295604 MDP0000322504 MDP0000282806 MDP0000235400 MDP0000151871 MDP0000149531
MDP0000527580 MDP0000805547 MDP0000687362 MDP0000419945 MDP0000304843 MDP0000286340 MDP0000255696 MDP0000412417 MDP0000247050 MDP0000208486 MDP0000256726 MDP0000823602 MDP0000364961 MDP0000184459 MDP0000165341 MDP0000499069 MDP0000679635 MDP0000913332 MDP0000133792 MDP0000721581 MDP0000228500 MDP0000159783 MDP0000243113 MDP0000321091 MDP0000211630
MDP0000303619 MDP0000168121 MDP0000320994 MDP0000125777 MDP0000253705 MDP0000795863 MDP0000235597 MDP0000224176 MDP0000823096 MDP0000239405 MDP0000322637 MDP0000241271 MDP0000892557 MDP0000434391 MDP0000170865 MDP0000213481 MDP0000069231 MDP0000274560 MDP0000153961 MDP0000123977 MDP0000463624 MDP0000469533 MDP0000656101 MDP0000755036 MDP0000170291
MDP0000264109 MDP0000294700 MDP0000125233 MDP0000737454 MDP0000456821 MDP0000889721 MDP0000323330 MDP0000186226 MDP0000144202 MDP0000561150 MDP0000262625 MDP0000238099 MDP0000238928 MDP0000249375 MDP0000191652 MDP0000266270 MDP0000123499 MDP0000233614 MDP0000184143 MDP0000250917 MDP0000790649 MDP0000229392 MDP0000190369 MDP0000275412 MDP0000191469
MDP0000746621 MDP0000173687 MDP0000261354 MDP0000223072 MDP0000144652 MDP0000145897 MDP0000509190 MDP0000256783 MDP0000127994 MDP0000245017 MDP0000271685 MDP0000150492 MDP0000220114 MDP0000354047 MDP0000219627 MDP0000851569 MDP0000708928 MDP0000240079 MDP0000364584 MDP0000287109 MDP0000264329 MDP0000503044 MDP0000118831 MDP0000434333 MDP0000319907
MDP0000875481 MDP0000788631 MDP0000704196 MDP0000542539 MDP0000162939 MDP0000279256 MDP0000399991 MDP0000209015 MDP0000191698 MDP0000191488 MDP0000315705 MDP0000834172 MDP0000509120 MDP0000360720 MDP0000659978 MDP0000894557 MDP0000440599 MDP0000232855 MDP0000791215 MDP0000202451 MDP0000516991 MDP0000463489 MDP0000307208 MDP0000786620 MDP0000156895
MDP0000843033 MDP0000145525 MDP0000263712 MDP0000126842 MDP0000253371 MDP0000320033 MDP0000148401 MDP0000176530 MDP0000400108 MDP0000228730 MDP0000768248 MDP0000194053 MDP0000150721 MDP0000235119 MDP0000272108 MDP0000196961 MDP0000898442 MDP0000384285 MDP0000541168 MDP0000168932 MDP0000304216 MDP0000236078 MDP0000134521 MDP0000127633 MDP0000222039
MDP0000314373 MDP0000945492 MDP0000205080 MDP0000308938 MDP0000242500 MDP0000299946 MDP0000424218 MDP0000932888 MDP0000655892 MDP0000146361 MDP0000516936 MDP0000300491 MDP0000722863 MDP0000161801 MDP0000294856 MDP0000061332 MDP0000190016 MDP0000299118 MDP0000572931 MDP0000120367 MDP0000889223 MDP0000161375 MDP0000251173 MDP0000313843 MDP0000173769
MDP0000195974 MDP0000346031 MDP0000181414 MDP0000160422 MDP0000303455 MDP0000189794 MDP0000851964 MDP0000452499 MDP0000163360 MDP0000225680 MDP0000621904 MDP0000174607 MDP0000848372 MDP0000250871 MDP0000606482 MDP0000184480 MDP0000301135 MDP0000303249 MDP0000232533 MDP0000401219 MDP0000870406 MDP0000233682 MDP0000319753 MDP0000216026 MDP0000316069
MDP0000350312 MDP0000257471 MDP0000248409 MDP0000353778 MDP0000722208 MDP0000249258 MDP0000357921 MDP0000190132 MDP0000128820 MDP0000543488 MDP0000678218 MDP0000224891 MDP0000265366 MDP0000150162 MDP0000279619 MDP0000221211 MDP0000148258 MDP0000191083 MDP0000124599 MDP0000275415 MDP0000745473 MDP0000298748 MDP0000374466 MDP0000257937 MDP0000137364
MDP0000239496 MDP0000240072 MDP0000222590 MDP0000200376 MDP0000535983 MDP0000869624 MDP0000130950 MDP0000143280 MDP0000143633 MDP0000205158 MDP0000608985 MDP0000198482 MDP0000157113 MDP0000214678 MDP0000148525 MDP0000301262 MDP0000248430 MDP0000252171 MDP0000316345 MDP0000243549 MDP0000269334 MDP0000168101 MDP0000158812 MDP0000633537 MDP0000195743
MDP0000021376 MDP0000390650 MDP0000149474 MDP0000918514 MDP0000121634 MDP0000283089 MDP0000401414 MDP0000172493 MDP0000771573 MDP0000844093 MDP0000604702 MDP0000605712 MDP0000267550 MDP0000364205 MDP0000214924 MDP0000233582 MDP0000320961 MDP0000172495 MDP0000258080 MDP0000155756 MDP0000296115 MDP0000298990 MDP0000619897 MDP0000232275 MDP0000343645
MDP0000243587 MDP0000891103 MDP0000744693 MDP0000139910 MDP0000270398 MDP0000597222 MDP0000191853 MDP0000461299 MDP0000122201 MDP0000176892 MDP0000281786 MDP0000300667 MDP0000266172 MDP0000767961 MDP0000308222 MDP0000523959 MDP0000280551 MDP0000230602 MDP0000215073 MDP0000870821 MDP0000123923 MDP0000475939 MDP0000149633 MDP0000149454 MDP0000697468
MDP0000119485 MDP0000407301 MDP0000228282 MDP0000770666 MDP0000231868 MDP0000159448 MDP0000917312 MDP0000182164 MDP0000311341 MDP0000343864 MDP0000207253 MDP0000532878 MDP0000236635 MDP0000282906 MDP0000130173 MDP0000258603 MDP0000139240 MDP0000222098 MDP0000469046 MDP0000900653 MDP0000351322 MDP0000307103 MDP0000141429 MDP0000453139 MDP0000453272
MDP0000516194 MDP0000311495 MDP0000950691 MDP0000227872 MDP0000199184 MDP0000218729 MDP0000211684 MDP0000315361 MDP0000951848 MDP0000805749 MDP0000131597 MDP0000194146 MDP0000280508 MDP0000312032 MDP0000306976 MDP0000687154 MDP0000312751 MDP0000940028 MDP0000313526 MDP0000695359 MDP0000212849 MDP0000198243 MDP0000309999 MDP0000512885 MDP0000189664
MDP0000292888 MDP0000365712 MDP0000257467 MDP0000336864 MDP0000299243 MDP0000463780 MDP0000134280 MDP0000186627 MDP0000211698 MDP0000320684 MDP0000425909 MDP0000234838 MDP0000286322 MDP0000243224 MDP0000570859 MDP0000665457 MDP0000026750 MDP0000302966 MDP0000400262 MDP0000284426 MDP0000251418 MDP0000266191 MDP0000196661 MDP0000711832 MDP0000142667
MDP0000235028 MDP0000834854 MDP0000282421 MDP0000141154 MDP0000121309 MDP0000176133 MDP0000200649 MDP0000759010 MDP0000186207 MDP0000291205 MDP0000142668 MDP0000256464 MDP0000425942 MDP0000255994 MDP0000289008 MDP0000807780 MDP0000260373 MDP0000543592 MDP0000617417 MDP0000286271 MDP0000507805 MDP0000308048 MDP0000617424 MDP0000259059 MDP0000284863
MDP0000242072 MDP0000258538 MDP0000307442 MDP0000321007 MDP0000161842 MDP0000206440 MDP0000629768 MDP0000315369 MDP0000158855 MDP0000087056 MDP0000184308 MDP0000243377 MDP0000430391 MDP0000676750 MDP0000362360 MDP0000464755 MDP0000137170 MDP0000378591 MDP0000150092 MDP0000508809 MDP0000250482 MDP0000653525 MDP0000821787 MDP0000283542 MDP0000794077
MDP0000040235 MDP0000219695 MDP0000151273 MDP0000154371 MDP0000898327 MDP0000253860 MDP0000230140 MDP0000904290 MDP0000143554 MDP0000034413 MDP0000137401 MDP0000279507 MDP0000158246 MDP0000797220 MDP0000206753 MDP0000804970 MDP0000216719 MDP0000264843 MDP0000434539 MDP0000728228 MDP0000165298 MDP0000186511 MDP0000239161 MDP0000215770 MDP0000205294
MDP0000261954 MDP0000215587 MDP0000145996 MDP0000593991 MDP0000322841 MDP0000269687 MDP0000270712 MDP0000275013 MDP0000323356 MDP0000120175 MDP0000150999 MDP0000121055 MDP0000252164 MDP0000245888 MDP0000580803 MDP0000223486 MDP0000165594 MDP0000789056 MDP0000282259 MDP0000589864 MDP0000221637 MDP0000191926 MDP0000253616 MDP0000520421 MDP0000841134
MDP0000135025 MDP0000807553 MDP0000167281 MDP0000753637 MDP0000121243 MDP0000273224 MDP0000208403 MDP0000295921 MDP0000319396 MDP0000276227 MDP0000410119 MDP0000212424 MDP0000268909 MDP0000827624 MDP0000943094 MDP0000275151 MDP0000573228 MDP0000286961 MDP0000336599 MDP0000820420 MDP0000178400 MDP0000332308 MDP0000791267 MDP0000201216 MDP0000269950
MDP0000289855 MDP0000354758 MDP0000241823 MDP0000530903 MDP0000899916 MDP0000863900 MDP0000065975 MDP0000830099 MDP0000269865 MDP0000313559 MDP0000397164 MDP0000336867 MDP0000278555 MDP0000667895 MDP0000225251 MDP0000209947 MDP0000294740 MDP0000283985 MDP0000947744 MDP0000687016 MDP0000280700 MDP0000532342 MDP0000229959 MDP0000193649 MDP0000147702
MDP0000908953 MDP0000709455 MDP0000134558 MDP0000208913 MDP0000217341 MDP0000301199 MDP0000157642 MDP0000477371 MDP0000286000 MDP0000390328 MDP0000273631 MDP0000272050 MDP0000290457 MDP0000247649 MDP0000889414 MDP0000320719 MDP0000228102 MDP0000854831 MDP0000311255 MDP0000272752 MDP0000308219 MDP0000315605 MDP0000943296 MDP0000255571 MDP0000306656
MDP0000177891 MDP0000168897 MDP0000154760 MDP0000244612 MDP0000715817 MDP0000128118 MDP0000318859 MDP0000298156 MDP0000005879 MDP0000217406 MDP0000283804 MDP0000311435 MDP0000281427 MDP0000246935 MDP0000673779 MDP0000201554 MDP0000283556 MDP0000281828 MDP0000221376 MDP0000135827 MDP0000621947 MDP0000293923 MDP0000155869 MDP0000177568 MDP0000319295
MDP0000345605 MDP0000884780 MDP0000127915 MDP0000161194 MDP0000609820 MDP0000262789 MDP0000520923 MDP0000187794 MDP0000269204 MDP0000458331 MDP0000222612 MDP0000209590 MDP0000783760 MDP0000245325 MDP0000151185 MDP0000163305 MDP0000266515 MDP0000221075 MDP0000143958 MDP0000143945 MDP0000204706 MDP0000196711 MDP0000868044 MDP0000870778 MDP0000292287
MDP0000356032 MDP0000311043 MDP0000121598 MDP0000949005 MDP0000293856 MDP0000130108 MDP0000822959 MDP0000196514 MDP0000257614 MDP0000358971 MDP0000154986 MDP0000138874 MDP0000321492 MDP0000270645 MDP0000767733 MDP0000225231 MDP0000319669 MDP0000204346 MDP0000129937 MDP0000653678 MDP0000581831 MDP0000438931 MDP0000239503 MDP0000228483 MDP0000266454
MDP0000333744 MDP0000206276 MDP0000147914 MDP0000515017 MDP0000321774 MDP0000316085 MDP0000130803 MDP0000130539 MDP0000459378 MDP0000199002 MDP0000213169 MDP0000258100 MDP0000582958 MDP0000377105 MDP0000249170 MDP0000286528 MDP0000632173 MDP0000718790 MDP0000951638 MDP0000824468 MDP0000040255 MDP0000521416 MDP0000189328 MDP0000246006 MDP0000266991
MDP0000202739 MDP0000144792 MDP0000233751 MDP0000802300 MDP0000506408 MDP0000275090 MDP0000259176 MDP0000373126 MDP0000279862 MDP0000290200 MDP0000137375 MDP0000277131 MDP0000143108 MDP0000313744 MDP0000856242 MDP0000855671 MDP0000730072 MDP0000122452 MDP0000501526 MDP0000298110 MDP0000250217 MDP0000283534 MDP0000046497 MDP0000249521 MDP0000147939
MDP0000208604 MDP0000152798 MDP0000163836 MDP0000119676 MDP0000573665 MDP0000319119 MDP0000138669 MDP0000151195 MDP0000295598 MDP0000145305 MDP0000199451 MDP0000208072 MDP0000756650 MDP0000338846 MDP0000301139 MDP0000219560 MDP0000633462 MDP0000231418 MDP0000129005 MDP0000921891 MDP0000362891 MDP0000181206 MDP0000208228 MDP0000208065 MDP0000586415
MDP0000507001 MDP0000233037 MDP0000304291 MDP0000562257 MDP0000415972 MDP0000859609 MDP0000287243 MDP0000244857 MDP0000282278 MDP0000132952 MDP0000441149 MDP0000279943 MDP0000865896 MDP0000283359 MDP0000069807 MDP0000728006 MDP0000217499 MDP0000277912 MDP0000120649 MDP0000207725 MDP0000460020 MDP0000155018 MDP0000408273 MDP0000834632 MDP0000766001
MDP0000930575 MDP0000179421 MDP0000505168 MDP0000538912 MDP0000259250 MDP0000798169 MDP0000929496 MDP0000196408 MDP0000195013 MDP0000236361 MDP0000146365 MDP0000229910 MDP0000158090 MDP0000321913 MDP0000729348 MDP0000260287 MDP0000758868 MDP0000668137 MDP0000774664 MDP0000634630 MDP0000320714 MDP0000136601 MDP0000851102 MDP0000250257 MDP0000276235
MDP0000186024 MDP0000497724 MDP0000422409 MDP0000500732 MDP0000278989 MDP0000341568 MDP0000702799 MDP0000134619 MDP0000211810 MDP0000181717 MDP0000225180 MDP0000249248 MDP0000320080 MDP0000312701 MDP0000449309 MDP0000385350 MDP0000253721 MDP0000169812 MDP0000152705 MDP0000838746 MDP0000230269 MDP0000139585 MDP0000874020 MDP0000277822 MDP0000161376
MDP0000132599 MDP0000235722 MDP0000120058 MDP0000292778 MDP0000152771 MDP0000182231 MDP0000915623 MDP0000487296 MDP0000160076 MDP0000291419 MDP0000157423 MDP0000314866 MDP0000295432 MDP0000217331 MDP0000299333 MDP0000584432 MDP0000177664 MDP0000417617 MDP0000243404 MDP0000543696 MDP0000228611 MDP0000307308 MDP0000139962 MDP0000795573 MDP0000199371
MDP0000457057 MDP0000168652 MDP0000226512 MDP0000211581 MDP0000463307 MDP0000245846 MDP0000123659 MDP0000850984 MDP0000186655 MDP0000931380 MDP0000193278 MDP0000210498 MDP0000123455 MDP0000524262 MDP0000754021 MDP0000237304 MDP0000174818 MDP0000124420 MDP0000198012 MDP0000296344 MDP0000797986 MDP0000310017 MDP0000307996 MDP0000148689 MDP0000302858
MDP0000503959 MDP0000813995 MDP0000265940 MDP0000668065 MDP0000207693 MDP0000928679 MDP0000773491 MDP0000137948 MDP0000891902 MDP0000448299 MDP0000146112 MDP0000798440 MDP0000566354 MDP0000250568 MDP0000193385 MDP0000317667 MDP0000620822 MDP0000628484 MDP0000573751 MDP0000306619 MDP0000633623 MDP0000256492 MDP0000768176 MDP0000164979 MDP0000659459
MDP0000188873 MDP0000278218 MDP0000392193 MDP0000801478 MDP0000357718 MDP0000178307 MDP0000216230 MDP0000442504 MDP0000597190 MDP0000121223 MDP0000149018 MDP0000395867 MDP0000627305 MDP0000274039 MDP0000941598 MDP0000249932 MDP0000847124 MDP0000423329 MDP0000303567 MDP0000162581 MDP0000178527 MDP0000573178 MDP0000194507 MDP0000398446 MDP0000186547
MDP0000317962 MDP0000478512 MDP0000737128 MDP0000242235 MDP0000224544 MDP0000313984 MDP0000275937 MDP0000460309 MDP0000213126 MDP0000707092 MDP0000319433 MDP0000753623 MDP0000697407 MDP0000461431 MDP0000237772 MDP0000277640 MDP0000736236 MDP0000195904 MDP0000912405 MDP0000278714 MDP0000825385 MDP0000124781 MDP0000542297 MDP0000291719 MDP0000305793
MDP0000189837 MDP0000226868 MDP0000131315 MDP0000155207 MDP0000278764 MDP0000172436 MDP0000566690 MDP0000167915 MDP0000210372 MDP0000205957 MDP0000122193 MDP0000898292 MDP0000130060 MDP0000588595 MDP0000240888 MDP0000863009 MDP0000467241 MDP0000161563 MDP0000152422 MDP0000141484 MDP0000175344 MDP0000157734 MDP0000931034 MDP0000238985 MDP0000174759
MDP0000488101 MDP0000170960 MDP0000226252 MDP0000284646 MDP0000304068 MDP0000263431 MDP0000260981 MDP0000149385 MDP0000152263 MDP0000122451 MDP0000199422 MDP0000278705 MDP0000744832 MDP0000294127 MDP0000553908 MDP0000649664 MDP0000156351 MDP0000523653 MDP0000299795 MDP0000034112 MDP0000130864 MDP0000142676 MDP0000162582 MDP0000555585 MDP0000339332
MDP0000279104 MDP0000797241 MDP0000230855 MDP0000180936 MDP0000294430 MDP0000200482 MDP0000222371 MDP0000161677 MDP0000813278 MDP0000219632 MDP0000551467 MDP0000149168 MDP0000220501 MDP0000141881 MDP0000143875 MDP0000154007 MDP0000193819 MDP0000334844 MDP0000363200 MDP0000321763 MDP0000244424 MDP0000166790 MDP0000158853 MDP0000281232 MDP0000234983
MDP0000780773 MDP0000690427 MDP0000240930 MDP0000241469 MDP0000856032 MDP0000174797 MDP0000147719 MDP0000822395 MDP0000543964 MDP0000133203 MDP0000921864 MDP0000311317 MDP0000467244 MDP0000165865 MDP0000297154 MDP0000192797 MDP0000162054 MDP0000078033 MDP0000214218 MDP0000891417 MDP0000792536 MDP0000182487 MDP0000186762 MDP0000589518 MDP0000129192
MDP0000231604 MDP0000224489 MDP0000123172 MDP0000236994 MDP0000194731 MDP0000159240 MDP0000599603 MDP0000657945 MDP0000304293 MDP0000147242 MDP0000764585 MDP0000460433 MDP0000490200 MDP0000620422 MDP0000213908 MDP0000488713 MDP0000153023 MDP0000739210 MDP0000518272 MDP0000309903 MDP0000867772 MDP0000144927 MDP0000810907 MDP0000351627 MDP0000233857
MDP0000617984 MDP0000656330 MDP0000128464 MDP0000153663 MDP0000347017 MDP0000273872 MDP0000244014 MDP0000258566 MDP0000120368 MDP0000212007 MDP0000322264 MDP0000135662 MDP0000356224 MDP0000548529 MDP0000259786 MDP0000865313 MDP0000875783 MDP0000170892 MDP0000326727 MDP0000437664 MDP0000128116 MDP0000257023 MDP0000165690 MDP0000195798 MDP0000274495
MDP0000330032 MDP0000130849 MDP0000163467 MDP0000291545 MDP0000149346 MDP0000293806 MDP0000270524 MDP0000150764 MDP0000197462 MDP0000204437 MDP0000250936 MDP0000255503 MDP0000220526 MDP0000296109 MDP0000175835 MDP0000331380 MDP0000571121 MDP0000307242 MDP0000872301 MDP0000237553 MDP0000243056 MDP0000450601 MDP0000136882 MDP0000152490 MDP0000259112
MDP0000607749 MDP0000140313 MDP0000251940 MDP0000228225 MDP0000338770 MDP0000313066 MDP0000557431 MDP0000805630 MDP0000309772 MDP0000243161 MDP0000304346 MDP0000024484 MDP0000396778 MDP0000193481 MDP0000142188 MDP0000193128 MDP0000183326 MDP0000219841 MDP0000242456 MDP0000216116 MDP0000282658 MDP0000658449 MDP0000158139 MDP0000232306 MDP0000220511
MDP0000061330 MDP0000928840 MDP0000194905 MDP0000224875 MDP0000349437 MDP0000044099 MDP0000284572 MDP0000186775 MDP0000223410 MDP0000657944 MDP0000034165 MDP0000171672 MDP0000476097 MDP0000167161 MDP0000305441 MDP0000229908 MDP0000206172 MDP0000152719 MDP0000120204 MDP0000450042 MDP0000291404 MDP0000251594 MDP0000419196 MDP0000319776 MDP0000295251
MDP0000131371 MDP0000240723 MDP0000302027 MDP0000298264 MDP0000278963 MDP0000186666 MDP0000126300 MDP0000489886 MDP0000317594 MDP0000321577 MDP0000242287 MDP0000561057 MDP0000307703 MDP0000915138 MDP0000175246 MDP0000807011 MDP0000165960 MDP0000831931 MDP0000128951 MDP0000303971 MDP0000138215 MDP0000350902 MDP0000230240 MDP0000279515 MDP0000850802
MDP0000203763 MDP0000239939 MDP0000431239 MDP0000209633 MDP0000122084 MDP0000230908 MDP0000229876 MDP0000250821 MDP0000493881 MDP0000329192 MDP0000122676 MDP0000219251 MDP0000292247 MDP0000315172 MDP0000924393 MDP0000208874 MDP0000172879 MDP0000234989 MDP0000905253 MDP0000673491 MDP0000597821 MDP0000247199 MDP0000240422 MDP0000413760 MDP0000624979
MDP0000413382 MDP0000339689 MDP0000419660 MDP0000315197 MDP0000158403 MDP0000163246 MDP0000615281 MDP0000192638 MDP0000871080 MDP0000273225 MDP0000844994 MDP0000181926 MDP0000392194 MDP0000296668 MDP0000179656 MDP0000211492 MDP0000212453 MDP0000452572 MDP0000290496 MDP0000247382 MDP0000206692 MDP0000130036 MDP0000257309 MDP0000506248 MDP0000234830
MDP0000256231 MDP0000171453 MDP0000258608 MDP0000221093 MDP0000122465 MDP0000170841 MDP0000249275 MDP0000207354 MDP0000217485 MDP0000635945 MDP0000501204 MDP0000276749 MDP0000194096 MDP0000323291 MDP0000124211 MDP0000231147 MDP0000406020 MDP0000288728 MDP0000574459 MDP0000911918 MDP0000129677 MDP0000176019 MDP0000239113 MDP0000258737 MDP0000121657
MDP0000264119 MDP0000312875 MDP0000868562 MDP0000210203 MDP0000271774 MDP0000893755 MDP0000305352 MDP0000928190 MDP0000213102 MDP0000293156 MDP0000542367 MDP0000122913 MDP0000198602 MDP0000755796 MDP0000258644 MDP0000680536 MDP0000253224 MDP0000221602 MDP0000845659 MDP0000128803 MDP0000413974 MDP0000192617 MDP0000219102 MDP0000131724 MDP0000903338
MDP0000235425 MDP0000492501 MDP0000210492 MDP0000481590 MDP0000154214 MDP0000119517 MDP0000164478 MDP0000138593 MDP0000497148 MDP0000220163 MDP0000191584 MDP0000240766 MDP0000930526 MDP0000298778 MDP0000202153 MDP0000236911 MDP0000267144 MDP0000231417 MDP0000661395 MDP0000679993 MDP0000624583 MDP0000930925 MDP0000221809 MDP0000437676 MDP0000699844
MDP0000123463 MDP0000145032 MDP0000233115 MDP0000250245 MDP0000803726 MDP0000125463 MDP0000438728 MDP0000309673 MDP0000297159 MDP0000271126 MDP0000118825 MDP0000449901 MDP0000417686 MDP0000314074 MDP0000298074

Regulon: MDP0000783818 targets
